Citrate cycle (TCA cycle) - Kineococcus radiotolerans
KEGG pathway kra00020
Organism: Kineococcus radiotolerans (Prokaryotes > Bacteria > Actinomycetota > Kineococcus)
Projected from a reference pathway through KEGG orthologs, so not all of it need apply to this organism.
Class: Metabolism > Carbohydrate metabolism

The citrate cycle (TCA cycle, Krebs cycle) is an important aerobic pathway for the final steps of the oxidation of carbohydrates and fatty acids. The cycle starts with acetyl-CoA, the activated form of acetate, derived from glycolysis and pyruvate oxidation for carbohydrates and from beta oxidation of fatty acids. The two-carbon acetyl group in acetyl-CoA is transferred to the four-carbon compound of oxaloacetate to form the six-carbon compound of citrate. In a series of reactions two carbons in citrate are oxidized to CO2 and the reaction pathway supplies NADH for use in the oxidative phosphorylation and other metabolic processes. The pathway also supplies important precursor metabolites including 2-oxoglutarate. At the end of the cycle the remaining four-carbon part is transformed back to oxaloacetate. According to the genome sequence data, many organisms seem to lack genes for the full cycle, but contain genes for specific segments.

Citrate cycle (TCA cycle, Krebs cycle) (module M00009, complete in this genome):
1. Acetyl-CoA + Oxaloacetate <=> Citrate. Citrate + CoA <=> Acetyl-CoA + H2O + Oxaloacetate (R00351, EC 2.3.3.1, 2.3.3.5). Catalysed by citrate synthase: Krad_1140; 2-methylcitrate synthase: Krad_0109.
2. Citrate <=> Isocitrate. Citrate <=> cis-Aconitate + H2O (R01325, EC 4.2.1.3). Catalysed by aconitate hydratase A / 2-methylisocitrate dehydratase: Krad_1566. Then: Isocitrate <=> cis-Aconitate + H2O (R01900, EC 4.2.1.3). Catalysed by aconitate hydratase A / 2-methylisocitrate dehydratase: Krad_1566. Alternatively: Citrate <=> Isocitrate (R01324, EC 4.2.1.3). Catalysed by aconitate hydratase A / 2-methylisocitrate dehydratase: Krad_1566.
3. Isocitrate => 2-Oxoglutarate. Isocitrate + NADP+ <=> Oxalosuccinate + NADPH + H+ (R01899, EC 1.1.1.42). Catalysed by isocitrate dehydrogenase: Krad_3988. Then: Oxalosuccinate <=> 2-Oxoglutarate + CO2 (R00268, EC 1.1.1.42). Catalysed by isocitrate dehydrogenase: Krad_3988. Alternatively: Isocitrate + NADP+ <=> 2-Oxoglutarate + CO2 + NADPH + H+ (R00267, EC 1.1.1.42). Catalysed by isocitrate dehydrogenase: Krad_3988.
4. 2-Oxoglutarate + Enzyme N6-(lipoyl)lysine => [Dihydrolipoyllysine-residue succinyltransferase] S-succinyldihydrolipoyllysine. 2-Oxoglutarate + Thiamin diphosphate <=> 3-Carboxy-1-hydroxypropyl-ThPP + CO2 (R00621, EC 1.2.4.2). Catalysed by multifunctional 2-oxoglutarate metabolism enzyme: Krad_1228. Then: 3-Carboxy-1-hydroxypropyl-ThPP + Enzyme N6-(lipoyl)lysine <=> [Dihydrolipoyllysine-residue succinyltransferase] S-succinyldihydrolipoyllysine + Thiamin diphosphate (R03316, EC 1.2.4.2). Catalysed by multifunctional 2-oxoglutarate metabolism enzyme: Krad_1228. Alternatively: 2-Oxoglutarate + Enzyme N6-(lipoyl)lysine <=> [Dihydrolipoyllysine-residue succinyltransferase] S-succinyldihydrolipoyllysine + CO2 (R01700, EC 1.2.4.2). Catalysed by multifunctional 2-oxoglutarate metabolism enzyme: Krad_1228.
5. [Dihydrolipoyllysine-residue succinyltransferase] S-succinyldihydrolipoyllysine <=> Succinyl-CoA + Enzyme N6-(dihydrolipoyl)lysine. Succinyl-CoA + Enzyme N6-(dihydrolipoyl)lysine <=> CoA + [Dihydrolipoyllysine-residue succinyltransferase] S-succinyldihydrolipoyllysine (R02570, EC 2.3.1.61). Catalysed by multifunctional 2-oxoglutarate metabolism enzyme: Krad_1228.
6. Enzyme N6-(dihydrolipoyl)lysine <=> Enzyme N6-(lipoyl)lysine. Enzyme N6-(dihydrolipoyl)lysine + NAD+ <=> Enzyme N6-(lipoyl)lysine + NADH + H+ (R07618, EC 1.8.1.4). Catalysed by dihydrolipoyl dehydrogenase: Krad_3278.
7. Succinyl-CoA <=> Succinate. ATP + Succinate + CoA <=> ADP + Orthophosphate + Succinyl-CoA (R00405, EC 6.2.1.5). Catalysed by succinyl-CoA synthetase alpha subunit: Krad_3998; succinyl-CoA synthetase beta subunit: Krad_3999.
8. Succinate <=> Fumarate. Quinone + Succinate <=> Hydroquinone + Fumarate (R02164, EC 1.3.5.1). Catalysed by succinate dehydrogenase flavoprotein subunit: Krad_3954; succinate dehydrogenase iron-sulfur subunit: Krad_3955; succinate dehydrogenase cytochrome b subunit: Krad_3952; succinate dehydrogenase membrane anchor subunit: Krad_3953.
9. Fumarate <=> (S)-Malate. (S)-Malate <=> Fumarate + H2O (R01082, EC 4.2.1.2). Catalysed by fumarate hydratase, class II: Krad_1112.
10. (S)-Malate => Oxaloacetate. (S)-Malate + Quinone <=> Oxaloacetate + Hydroquinone (R00361, EC 1.1.5.4). Catalysed by malate dehydrogenase (quinone): Krad_3714.

Pyruvate oxidation, pyruvate => acetyl-CoA (module M00307, complete in this genome):
1. Pyruvate + Thiamin diphosphate => 2-(alpha-Hydroxyethyl)thiamine diphosphate. Pyruvate + Thiamin diphosphate <=> 2-(alpha-Hydroxyethyl)thiamine diphosphate + CO2 (R00014, EC 1.2.4.1). Catalysed by pyruvate dehydrogenase E1 component: Krad_3340.
2. 2-(alpha-Hydroxyethyl)thiamine diphosphate + Enzyme N6-(lipoyl)lysine <=> [Dihydrolipoyllysine-residue acetyltransferase] S-acetyldihydrolipoyllysine + Thiamin diphosphate (R03270, EC 1.2.4.1). Catalysed by pyruvate dehydrogenase E1 component: Krad_3340.
3. [Dihydrolipoyllysine-residue acetyltransferase] S-acetyldihydrolipoyllysine <=> Acetyl-CoA + Enzyme N6-(dihydrolipoyl)lysine. Acetyl-CoA + Enzyme N6-(dihydrolipoyl)lysine <=> CoA + [Dihydrolipoyllysine-residue acetyltransferase] S-acetyldihydrolipoyllysine (R02569, EC 2.3.1.12). Catalysed by pyruvate dehydrogenase E2 component (dihydrolipoyllysine-residue acetyltransferase): Krad_3279.
* Alternative to steps 1-3: Pyruvate => Acetyl-CoA. Pyruvate + CoA + NAD+ <=> Acetyl-CoA + CO2 + NADH + H+ (R00209, EC 1.2.1.104). Catalysed by pyruvate dehydrogenase E1 component: Krad_3340; dihydrolipoyl dehydrogenase: Krad_3278; pyruvate dehydrogenase E2 component (dihydrolipoyllysine-residue acetyltransferase): Krad_3279.
4. Enzyme N6-(dihydrolipoyl)lysine <=> Enzyme N6-(lipoyl)lysine. Reaction R07618 (Krad_3278), as in step 6 of module M00009.

Further reactions:
* Oxaloacetate => Phosphoenolpyruvate. GTP + Oxaloacetate <=> GDP + Phosphoenolpyruvate + CO2 (R00431, EC 4.1.1.32). Catalysed by phosphoenolpyruvate carboxykinase (GTP): Krad_3537.
* Oxaloacetate => Phosphoenolpyruvate. ITP + Oxaloacetate <=> IDP + Phosphoenolpyruvate + CO2 (R00726, EC 4.1.1.32). Catalysed by phosphoenolpyruvate carboxykinase (GTP): Krad_3537.

Modules complete in this genome:
* Citrate cycle, first carbon oxidation, oxaloacetate => 2-oxoglutarate (M00010)
* Citrate cycle, second carbon oxidation, 2-oxoglutarate => oxaloacetate (M00011)
* Gluconeogenesis, oxaloacetate => fructose-6P (M00003)
* Citrate cycle (TCA cycle, Krebs cycle) (M00009)
* Pyruvate oxidation, pyruvate => acetyl-CoA (M00307)
* Methylcitrate cycle (M00982)
